A KEGG organism pathway
Organism: Brevibacterium sp. CS2 (Prokaryotes > Bacteria > Actinomycetota > Brevibacterium)
The steps and any description are KEGG's general ones. This genome's genes are matched to them by orthology.

Reactions
  Octaketide bicyclic intermediate => (S)-Chiral alcohol. Octaketide bicyclic intermediate + NADPH + H+ <=> (S)-Chiral alcohol + NADP+ (R09306, EC 1.1.1.-). Catalysed by ketoreductase RED1: FDF13_06575.
  (S)-Chiral alcohol <=> (S)-Hemiketal (R09307). Catalysed by ketoreductase RED1: FDF13_06575.
  (S)-Hemiketal => (S)-DNPA. (S)-Hemiketal <=> (S)-DNPA + H2O (R09308, EC 4.2.1.-). Catalysed by ketoreductase RED1: FDF13_06575.

Compounds on the reference map, across all species
FMN; Doxorubicin; Reduced FMN; Daunorubicin; Anhydrotetracycline; 5a,11a-Dehydrotetracycline; Tetracycline; Chlortetracycline; Oxytetracycline; 4-Keto-anhydrotetracycline; 4-Hydroxy-6-methylpretetramide; 6-Methylpretetramide; 4-Amino-anhydrotetracycline; Actinorhodin; Granaticin; Tetracenomycin C; Tetracenomycin F2; Tetracenomycin F1; Tetracenomycin D3; Tetracenomycin B3; Tetracenomycin E; Tetracenomycin A2; Tetracenomycin F1 methylester; Decarboxytetracenomycin F1; Tetracenomycin D3 methylester; Tetracenomycin D1; Tetracenomycin B1; Tetracenomycin B2; 8-Demethyltetracenomycin C; Tetracenomycin X; Elloramycin A; 4-Demethylpremithramycinone; Premithramycinone; Premithramycin A1; Premithramycin A2'; Premithramycin A3'; Premithramycin A3; Premithramycin B; Mithramycin; Dehydrorabelomycin; Kinobscurinone; Stealthin C; Prekinamycin; Kinamycin D; Jadomycin B; Tetrangomycin; Tetrangulol; 8-O-Methyltetrangulol; 19-Hydroxytetrangulol; 19-Hydroxy-8-O-methyltetrangulol; PD116740; Rabelomycin; Urdamycinone B; 100-1; Urdamycin B; 104-2; 100-2; 124-1; Urdamycinone F; Urdamycin F; Aquayamycin; Urdamycin A; Urdamycin G; Methyl nogalonate; Nogalonate; Auraviketone; Dihydro-NAME; Auramycinone; 12-Deoxyaklanonic acid; Aklanonate; Methyl aklanonate; Aklaviketone; Aklavinone; epsilon-Rhodomycinone; Rhodomycin D; 10-Carboxy-13-deoxycarminomycin; 13-Deoxycarminomycin; 13-Deoxydaunorubicin; 13-Dihydrodaunorubicin; 13-Dihydrocarminomycin; Carminomycin; (13S)-13-Dihydrodaunorubicin; (S)-DNPA; 6-Deoxydihydrokalafungin; Dihydrokalafungin; Medermycin; Fridamycin E; Nonaketamide monocyclic intermediate; Nonaketamide tricyclic intermediate; Pretetramid; 5a,11a-Dehydrooxytetracycline; 7,9,12-Octaketide intermediate 3; 7,9,12-Decaketide intermediate 3; 7,9,12-Decaketide intermediate 6; 7,12-Decaketide intermediate 1; 9,14-Decaketide intermediate 1; Octaketide bicyclic intermediate; (S)-Chiral alcohol; (R)-Chiral alcohol; (S)-Hemiketal; (R)-Hemiketal; DHKred-OH; Dihydrogranaticin; Dihydrokalafungin dihydroquinone form; Deoxynogalonate; Nogalaviketone; Nogalavinone; 1-OH-Nogalamycinone; Nogalamycin; Aclacinomycin T; Aclacinomycin S; Aclacinomycin N; Aclacinomycin A; Aclacinomycin Y; epsilon-Rhodomycin T; 15-Demethoxy-epsilon-rhodomycin; beta-Rhodomycin; UWM6; 2,3-Dehydro-UWM6; Jadomycin A; C1'-C9-Glycosylated UWM6; 11-Deoxylandomycinone; Landomycin H; Landomycin D; Landomycin E; Decaketide tricyclic intermediate; 3A-Deolivosylpremithramycin B; Mithramycin DK; 8-D-Olivosyl-landomycin; Landomycin A; Landomycin B; Landomycin J; (R)-DNPA; 15-Demethylaclacinomycin T; 8-Demethyl-8-alpha-L-rhamnosyltetracenomycin C; 8-Demethyl-8-(2-O-methyl-alpha-L-rhamnosyl)tetracenomycin C; 8-Demethyl-8-(2,3-di-O-methyl-alpha-L-rhamnosyl)tetracenomycin C; 8-Demethyl-8-(2,3,4-tri-O-methyl-alpha-L-rhamnosyl)tetracenomycin C

The pathway described above: Biosynthesis of type II polyketide products - Brevibacterium sp. CS2
KEGG pathway bri01057
Class: Metabolism > Metabolism of terpenoids and polyketides

Drugs
  Tetracycline (JAN/USP/INN); Plicamycin (USAN/INN); Aclarubicin (USAN/INN); Doxorubicin (USAN/INN); Nogalamycin (USAN/INN); Chlortetracycline (INN); Daunorubicin (INN)
